Lipids in Silicibacter lacuscaerulensis ITI 1157
Subsystem of EMBL GEMs Silicibacter lacuscaerulensis ITI 1157, a genome-scale metabolic model of Silicibacter lacuscaerulensis ITI 1157. It holds 5 reactions and 1 gene.
The model file names no subsystems; reactions are grouped by the subsystem or pathway that their identifiers have in BiGG, VMH, KEGG or MetaCyc, so a group may be only a fragment of its pathway.

reaction | equation | compartment | EC | gene rule | PMID
ACACT5r_1: Acetyl CoA C acyltransferase  decanoyl CoA | Acetyl-CoA + Decanoyl CoA <=> 3-Oxododecanoyl-CoA + Coenzyme A | cytosol | 2.3.1.16 | - | -
ACACT6r_1: Acetyl CoA C acyltransferase  dodecanoyl CoA | Acetyl-CoA + Dodecanoyl CoA n C120CoA <=> 3-Oxotetradecanoyl-CoA + Coenzyme A | cytosol | - | - | -
ACOAD20: Acyl CoA dehydrogenase  2 methylbutnoyl CoA | O2 + 2 2-Methylbutanoyl-CoA => 2 H2O + 2 Trans-2-Methylbut-2-enoyl-CoA | cytosol | 1.3.99.2 | WP_005983439.1 | -
ACOAD4_1: Acyl CoA dehydrogenase  decanoyl CoA | Nicotinamide adenine dinucleotide + Decanoyl CoA <=> Trans-Dec-2-enoyl-CoA + H+ + Nicotinamide adenine dinucleotide - reduced | cytosol | 1.1.1, 1.3.99.3 | WP_005983439.1 | -
ACOAD5_1: Acyl CoA dehydrogenase  dodecanoyl CoA | Nicotinamide adenine dinucleotide + Dodecanoyl CoA n C120CoA <=> H+ + Nicotinamide adenine dinucleotide - reduced + Trans Dodec 2 enoyl CoA | cytosol | - | WP_005983439.1 | -